Xylan degradation in Streptomonospora nanhaiensis

Class: Glycan degradation. Proteins placed by automatic annotation (unreviewed entries).

Other members. Genes: HNR12_005291 (A0A853BVG7)
